Organism: Sediminicola luteus. Proteins placed by automatic annotation (unreviewed entries).

Sub-pathway: 5-aminolevulinate from L-glutamyl-tRNA(Glu)
Step 1 of 2: glutamyl-tRNA reductase (EC 1.2.1.70). Genes: hemA (B7P33_04360, A0A2A4GEY7)
  (S)-4-amino-5-oxopentanoate + tRNA(Glu) + NADP(+) = L-glutamyl-tRNA(Glu) + NADPH + H(+) [RHEA:12344]
Step 2 of 2: glutamate-1-semialdehyde 2,1-aminomutase (EC 5.4.3.8). Genes: hemL (B7P33_00115, A0A2A4GCQ3)
  (S)-4-amino-5-oxopentanoate = 5-aminolevulinate [RHEA:14265]

Sub-pathway: coproporphyrinogen-III from 5-aminolevulinate
Step 1 of 4: porphobilinogen synthase (EC 4.2.1.24). Genes: B7P33_03930 (A0A2A4GDC2)
  2 5-aminolevulinate = porphobilinogen + 2 H2O + H(+) [RHEA:24064]
Step 4 of 4: uroporphyrinogen decarboxylase (EC 4.1.1.37). Genes: hemE (B7P33_04375, A0A2A4GC57)
  uroporphyrinogen III + 4 H(+) = coproporphyrinogen III + 4 CO2 [RHEA:19865]

Sub-pathway: protoporphyrinogen-IX from coproporphyrinogen-III (AdoMet route)
Step 1 of 1: coproporphyrinogen dehydrogenase (EC 1.3.98.3). Genes: B7P33_01460 (A0A2A4GBM3)
  coproporphyrinogen III + 2 S-adenosyl-L-methionine = protoporphyrinogen IX + 2 5'-deoxyadenosine + 2 L-methionine + 2 CO2 [RHEA:15425]

Sub-pathway: protoporphyrin-IX from protoporphyrinogen-IX
Step 1 of 1. Genes: B7P33_04290 (A0A2A4GFK6)
  protoporphyrinogen IX + 3 A = protoporphyrin IX + 3 AH2 [RHEA:62000]

Pathway: protoporphyrin-IX biosynthesis (porphyrin-containing compound metabolism) in Sediminicola luteus.
